# Pentose and glucuronate interconversions - Aequorivita ciconiae
KEGG pathway aev00040
Organism: Aequorivita ciconiae (Prokaryotes > Bacteria > Bacteroidota > Aequorivita)
Genes are placed on KEGG's reference pathway by orthology. The organism may not use every step.
Class: Metabolism > Carbohydrate metabolism

## Reactions
UDP-glucose <=> UDP-glucuronate. UDP-glucose + H2O + 2 NAD+ <=> UDP-glucuronate + 2 NADH + 2 H+ (R00286, EC 1.1.1.22). Catalysed by UDPglucose 6-dehydrogenase: EI546_06015.
D-Glucuronate <=> L-Gulonate. L-Gulonate + NADP+ <=> D-Glucuronate + NADPH + H+ (R01481, EC 1.1.1.2). Catalysed by alcohol dehydrogenase (NADP+): EI546_02120.
D-Ribulose 5-phosphate <=> D-Xylulose 5-phosphate (R01529, EC 5.1.3.1). Catalysed by ribulose-phosphate 3-epimerase: EI546_07755, rpe (EI546_15760).
